# Pentose phosphate pathway - Sulfodiicoccus acidiphilus
KEGG pathway sacd00030
Organism: Sulfodiicoccus acidiphilus (Prokaryotes > Archaea > Thermoproteota > Sulfodiicoccus)
Projected from a reference pathway through KEGG orthologs, so not all of it need apply to this organism.
Class: Metabolism > Carbohydrate metabolism

The pentose phosphate pathway is a process of glucose turnover that produces NADPH as reducing equivalents and pentoses as essential parts of nucleotides. There are two different phases in the pathway. One is irreversible oxidative phase in which glucose-6P is converted to ribulose-5P by oxidative decarboxylation, and NADPH is generated. The other is reversible non-oxidative phase in which phosphorylated sugars are interconverted to generate xylulose-5P, ribulose-5P, and ribose-5P. Phosphoribosyl pyrophosphate (PRPP) formed from ribose-5P is an activated compound used in the biosynthesis of histidine and purine/pyrimidine nucleotides. This pathway map also shows the Entner-Doudoroff pathway where 6-P-gluconate is dehydrated and then cleaved into pyruvate and glyceraldehyde-3P.

## Semi-phosphorylative Entner-Doudoroff pathway, gluconate/galactonate => glycerate-3P (module M00633, complete in this genome)
1) D-Gluconic acid => 2-Dehydro-3-deoxy-D-gluconate. D-Gluconic acid <=> 2-Dehydro-3-deoxy-D-gluconate + H2O (R01538, EC 4.2.1.140). Catalysed by gluconate/galactonate dehydratase: HS1genome_0402.
2) 2-Dehydro-3-deoxy-D-gluconate => 2-Dehydro-3-deoxy-6-phospho-D-gluconate. ATP + 2-Dehydro-3-deoxy-D-gluconate <=> ADP + 2-Dehydro-3-deoxy-6-phospho-D-gluconate (R01541, EC 2.7.1.178). Catalysed by 2-dehydro-3-deoxyglucono/galactono-kinase: HS1genome_1557.
3) 2-Dehydro-3-deoxy-6-phospho-D-gluconate <=> D-Glyceraldehyde 3-phosphate + Pyruvate (R05605, EC 4.1.2.55). Catalysed by 2-dehydro-3-deoxy-phosphogluconate/2-dehydro-3-deoxy-6-phosphogalactonate aldolase: HS1genome_1556.
4) New starting compound: D-Galactonate => 2-Dehydro-3-deoxy-D-galactonate. D-Galactonate <=> 2-Dehydro-3-deoxy-D-galactonate + H2O (R03033, EC 4.2.1.140). Catalysed by gluconate/galactonate dehydratase: HS1genome_0402.
5) 2-Dehydro-3-deoxy-D-galactonate => 2-Dehydro-3-deoxy-6-phospho-D-galactonate. ATP + 2-Dehydro-3-deoxy-D-galactonate <=> ADP + 2-Dehydro-3-deoxy-6-phospho-D-galactonate (R03387, EC 2.7.1.178). Catalysed by 2-dehydro-3-deoxyglucono/galactono-kinase: HS1genome_1557.
6) 2-Dehydro-3-deoxy-6-phospho-D-galactonate => D-Glyceraldehyde 3-phosphate. 2-Dehydro-3-deoxy-6-phospho-D-galactonate <=> Pyruvate + D-Glyceraldehyde 3-phosphate (R01064, EC 4.1.2.55). Catalysed by 2-dehydro-3-deoxy-phosphogluconate/2-dehydro-3-deoxy-6-phosphogalactonate aldolase: HS1genome_1556.
7) D-Glyceraldehyde 3-phosphate => 3-Phospho-D-glycerate. D-Glyceraldehyde 3-phosphate + NADP+ + H2O <=> 3-Phospho-D-glycerate + NADPH + H+ (R01058, EC 1.2.1.90). Catalysed by glyceraldehyde-3-phosphate dehydrogenase [NAD(P)+]: HS1genome_1558. Alternatively: D-Glyceraldehyde 3-phosphate + NAD+ + H2O <=> 3-Phospho-D-glycerate + NADH + H+ (R10860, EC 1.2.1.90). Catalysed by glyceraldehyde-3-phosphate dehydrogenase [NAD(P)+]: HS1genome_1558.

## Non-phosphorylative Entner-Doudoroff pathway, gluconate/galactonate => glycerate (module M00309, complete in this genome)
1) D-Gluconic acid => 2-Dehydro-3-deoxy-D-gluconate. Reaction R01538 (HS1genome_0402), as in step 1 of module M00633.
2) 2-Dehydro-3-deoxy-D-gluconate <=> D-Glyceraldehyde + Pyruvate (R08570, EC 4.1.2.55). Catalysed by 2-dehydro-3-deoxy-phosphogluconate/2-dehydro-3-deoxy-6-phosphogalactonate aldolase: HS1genome_1556.
3) New starting compound: D-Galactonate => 2-Dehydro-3-deoxy-D-galactonate. Reaction R03033 (HS1genome_0402), as in step 4 of module M00633.
4) 2-Dehydro-3-deoxy-D-galactonate => D-Glyceraldehyde + Pyruvate. 2-Dehydro-3-deoxy-D-galactonate <=> Pyruvate + D-Glyceraldehyde (R10616, EC 4.1.2.55). Catalysed by 2-dehydro-3-deoxy-phosphogluconate/2-dehydro-3-deoxy-6-phosphogalactonate aldolase: HS1genome_1556.
5) D-Glyceraldehyde => D-Glycerate. D-Glyceraldehyde + H2O + Acceptor <=> D-Glycerate + Reduced acceptor (R10324, EC 1.2.99.8). Catalysed by glyceraldehyde dehydrogenase large subunit: HS1genome_1244; glyceraldehyde dehydrogenase medium subunit: HS1genome_1246. Alternatively: D-Glyceraldehyde + H2O + Oxidized ferredoxin <=> D-Glycerate + H+ + Reduced ferredoxin (R08571, EC 1.2.7.5). Catalysed by aldehyde:ferredoxin oxidoreductase: HS1genome_0628.

## Pentose phosphate pathway, archaea, fructose-6P => ribose-5P (module M00580, complete in this genome)
1) D-Fructose 6-phosphate <=> D-arabino-Hex-3-ulose 6-phosphate. D-arabino-Hex-3-ulose 6-phosphate <=> D-Fructose 6-phosphate (R05339, EC 5.3.1.27). Catalysed by 6-phospho-3-hexuloisomerase: HS1genome_1278.
2) D-arabino-Hex-3-ulose 6-phosphate <=> D-Ribulose 5-phosphate. D-Ribulose 5-phosphate + Formaldehyde <=> D-arabino-Hex-3-ulose 6-phosphate (R05338, EC 4.1.2.43). Catalysed by 3-hexulose-6-phosphate synthase: HS1genome_0892.
3) D-Ribulose 5-phosphate <=> D-Ribose 5-phosphate. D-Ribose 5-phosphate <=> D-Ribulose 5-phosphate (R01056, EC 5.3.1.6). Catalysed by ribose 5-phosphate isomerase A: HS1genome_0150.

## Pentose phosphate pathway, non-oxidative phase, fructose-6P => ribose-5P (module M00007, partly present)
1) D-Fructose 6-phosphate + D-Glyceraldehyde 3-phosphate <=> D-Erythrose 4-phosphate + D-Xylulose 5-phosphate (R01067, EC 2.2.1.1). Catalysed by transketolase: HS1genome_0244, HS1genome_0245.
2) D-Erythrose 4-phosphate + D-Fructose 6-phosphate <=> Sedoheptulose 7-phosphate + D-Glyceraldehyde 3-phosphate. Reaction R08575. No gene is listed for this step.
3) Sedoheptulose 7-phosphate + D-Glyceraldehyde 3-phosphate <=> D-Ribose 5-phosphate + D-Xylulose 5-phosphate (R01641, EC 2.2.1.1). Catalysed by transketolase: HS1genome_0244, HS1genome_0245.
4) D-Xylulose 5-phosphate <=> D-Ribulose 5-phosphate. Reaction R01529. No gene is listed for this step.
5) D-Ribulose 5-phosphate <=> D-Ribose 5-phosphate. Reaction R01056 (HS1genome_0150), as in step 3 of module M00580.

## Further reactions
* D-Fructose 1,6-bisphosphate <=> D-Glyceraldehyde 3-phosphate. D-Fructose 1,6-bisphosphate <=> Glycerone phosphate + D-Glyceraldehyde 3-phosphate (R01068, EC 4.1.2.13). Catalysed by fructose 1,6-bisphosphate aldolase/phosphatase: HS1genome_0006; fructose-bisphosphate aldolase, class I: HS1genome_1336; fructose-bisphosphate aldolase / 2-amino-3,7-dideoxy-D-threo-hept-6-ulosonate synthase: HS1genome_2052.
* D-Ribose 5-phosphate <=> 5-Phospho-alpha-D-ribose 1-diphosphate. ATP + D-Ribose 5-phosphate <=> AMP + 5-Phospho-alpha-D-ribose 1-diphosphate (R01049, EC 2.7.6.1). Catalysed by ribose-phosphate pyrophosphokinase: HS1genome_0985.
* D-Fructose 1,6-bisphosphate => D-Fructose 6-phosphate. D-Fructose 1,6-bisphosphate + H2O <=> D-Fructose 6-phosphate + Orthophosphate (R00762, EC 3.1.3.11). Catalysed by fructose 1,6-bisphosphate aldolase/phosphatase: HS1genome_0006.
* D-Glycerate => 2-Phospho-D-glycerate. D-Glycerate + ATP <=> 2-Phospho-D-glycerate + ADP (R08572, EC 2.7.1.165). Catalysed by glycerate 2-kinase: HS1genome_0230.
* D-Ribose <=> D-Ribose 5-phosphate. ATP + D-Ribose <=> ADP + D-Ribose 5-phosphate (R01051, EC 2.7.1.15). Catalysed by ribokinase: HS1genome_1159, HS1genome_1373.
* Deoxyribose <=> 2-Deoxy-D-ribose 5-phosphate. 2-Deoxy-D-ribose 5-phosphate + ADP <=> Deoxyribose + ATP (R02750, EC 2.7.1.15). Catalysed by ribokinase: HS1genome_1159, HS1genome_1373.
* D-Glucose => D-Glucono-1,5-lactone. D-Glucose + NADP+ <=> D-Glucono-1,5-lactone + NADPH + H+ (R07147, EC 1.1.1.359). Catalysed by aldose 1-dehydrogenase [NAD(P)+]: HS1genome_0652, HS1genome_1599.

## Modules complete in this genome
* Non-phosphorylative Entner-Doudoroff pathway, gluconate/galactonate => glycerate (M00309)
* PRPP biosynthesis, ribose-5P => PRPP (M00005)
* Semi-phosphorylative Entner-Doudoroff pathway, gluconate/galactonate => glycerate-3P (M00633)
* Pentose phosphate pathway, archaea, fructose-6P => ribose-5P (M00580)
